One subsystem of Path2Models BMID000000142356, a genome-scale metabolic model of Streptomyces hygroscopicus subsp. jinggangensis (strain 5008): 15 reactions and 23 genes.
The model assigns no subsystems; reactions are grouped by the KEGG pathway of their KEGG reaction, so a group may be only a fragment of its pathway. Arrows are two-way because the pipeline did not curate directions.

reaction | equation | compartment | EC | gene rule | PMID
ATP:L-aspartate 4-phosphotransferase | ATP + L-aspartate(1-) ⇌ 4-phosphonato-L-aspartic acid(2-) + ADP | intracellular | 2.7.2.4 | SHJG_5410 | -
L-Aspartate-4-semialdehyde:NADP+ oxidoreductase (phosphorylating) | H(+) + 4-phosphonato-L-aspartic acid(2-) + NADPH ⇌ L-aspartate 4-semialdehyde + NADP(+) + phosphate | intracellular | 1.2.1.11 | SHJG_4142 or SHJG_5411 | -
L-Homoserine:NAD+ oxidoreductase | H(+) + NADH(2-) + L-aspartate 4-semialdehyde ⇌ L-homoserine zwitterion + NAD(+) | intracellular | 1.1.1.3 | SHJG_6435 | -
L-homoserine:NADP+ oxidoreductase | H(+) + L-aspartate 4-semialdehyde + NADPH ⇌ L-homoserine zwitterion + NADP(+) | intracellular | 1.1.1.3 | SHJG_6435 | -
2,3,4,5-Tetrahydrodipicolinate:NADP+ oxidoreductase | H(+) + NADPH + (S)-2,3-dihydrodipicolinate ⇌ (S)-2,3,4,5-tetrahydrodipicolinate(2-) + NADP(+) | intracellular | 1.3.1.26 | SHJG_6826 | -
2,3,4,5-Tetrahydrodipicolinate:NAD+ oxidoreductase | H(+) + NADH(2-) + (S)-2,3-dihydrodipicolinate ⇌ (S)-2,3,4,5-tetrahydrodipicolinate(2-) + NAD(+) | intracellular | 1.3.1.26 | SHJG_6826 | -
Succinyl-CoA:2,3,4,5-tetrahydropyridine-2,6-dicarboxylate N-succinyltransferase | H2O + (S)-2,3,4,5-tetrahydrodipicolinate(2-) + succinyl-CoA(5-) ⇌ CoA + L-2-succinylamino-6-oxoheptanedioate(3-) | intracellular | 2.3.1.117 | SHJG_3364 | -
N-Succinyl-L-2,6-diaminoheptanedioate:2-oxoglutarate amino-transferase | L-2-succinylamino-6-oxoheptanedioate(3-) + L-glutamate ⇌ N-(3-carboxylatopropionyl)-LL-2,6-diaminopimelate(2-) + 2-oxoglutarate | intracellular | 2.6.1.17 | SHJG_5380 | -
N-Succinyl-LL-2,6-diaminoheptanedioate amidohydrolase | succinate(2-) + (2S,6S)-2,6-diaminopimelic acid dizwitterion ⇌ N-(3-carboxylatopropionyl)-LL-2,6-diaminopimelate(2-) + H2O | intracellular | 3.5.1.18 | SHJG_6239 | -
L-aspartate-4-semialdehyde hydro-lyase [adding pyruvate and cyclizing; (2S,4S)-4-hydroxy-2,3,4,5-tetrahydrodipicolinate-forming] | pyruvate + L-aspartate 4-semialdehyde ⇌ H(+) + H2O + (4S)-4-hydroxy-2,3,4,5-tetrahydro-(2S)-dipicolinate | intracellular | 4.3.3.-, 4.3.3.7 | SHJG_3363 or SHJG_4012 or SHJG_6831 or SHJG_7740 | -
UDP-N-acetylmuramoyl-L-alanyl-D-glutamyl-meso-2,6-diaminoheptanedioate:D-alanyl-D-alanine ligase(ADP-forming) | H(+) + UDP-N-acetylmuramoyl-L-alanyl-D-glutamyl-6-carboxy-L-lysyl-D-alanyl-D-alanine + ADP + phosphate ⇌ UDP-N-acetylmuramoyl-L-alanyl-D-gamma-glutamyl-meso-2,6-diaminoheptanedioate(4-) + ATP + D-alanyl-D-alanine | intracellular | 6.3.2.10, 6.3.2.15 | SHJG_3568 | -
UDP-N-acetylmuramoyl-L-alanyl-D-glutamate:(L)-meso-2,6-diaminoheptanedioate gamma-ligase (ADP-forming) | H(+) + UDP-N-acetylmuramoyl-L-alanyl-D-gamma-glutamyl-meso-2,6-diaminoheptanedioate(4-) + ADP + phosphate ⇌ ATP + meso-2,6-diaminopimelic acid dizwitterion + UDP-N-acetylmuramoyl-L-alanyl-D-glutamate(4-) | intracellular | 6.3.2.13 | SHJG_3569 | -
LL-2,6-Diaminoheptanedioate 2-epimerase | (2S,6S)-2,6-diaminopimelic acid dizwitterion ⇌ meso-2,6-diaminopimelic acid dizwitterion | intracellular | 5.1.1.7 | SHJG_6158 or SHJG_6890 | -
meso-2,6-diaminoheptanedioate carboxy-lyase (L-lysine-forming) | H(+) + meso-2,6-diaminopimelic acid dizwitterion ⇌ CO(2) + L-lysinium(1+) | intracellular | 4.1.1.20 | SHJG_0926 or SHJG_1911 or SHJG_2391 or SHJG_4539 or SHJG_5919 or SHJG_6434 | -
2-Hydroxybutane-1,2,4-tricarboxylate hydro-lyase | H2O + but-1-ene-1,2,4-tricarboxylate ⇌ (2R)-homocitrate | intracellular | 4.2.1.114, 4.2.1.36, 4.2.1.79 | SHJG_7070 | -

Subsystem: Lysine biosynthesis